A KEGG organism pathway
Organism: Bacillus haimaensis (Prokaryotes > Bacteria > Bacilli > Bacillus)
Derived from the reference map by orthology, which does not show that the pathway is active here.
Only part of this genome's gene assignments is listed here.

Reaction sequence 1 (genes listed for only part of it)
1) L-Aspartate => 4-Phospho-L-aspartate. ATP + L-Aspartate <=> ADP + 4-Phospho-L-aspartate (R00480, EC 2.7.2.4). Catalysed by aspartate kinase: dapG (ABN702_09900).
2) 4-Phospho-L-aspartate => L-Aspartate 4-semialdehyde. L-Aspartate 4-semialdehyde + Orthophosphate + NADP+ <=> 4-Phospho-L-aspartate + NADPH + H+ (R02291, EC 1.2.1.11). Catalysed by aspartate-semialdehyde dehydrogenase: asd (ABN702_09905).
3) L-Aspartate 4-semialdehyde => (2S,4S)-4-Hydroxy-2,3,4,5-tetrahydrodipicolinate. L-Aspartate 4-semialdehyde + Pyruvate <=> (2S,4S)-4-Hydroxy-2,3,4,5-tetrahydrodipicolinate + H2O (R10147, EC 4.3.3.7). Catalysed by 4-hydroxy-tetrahydrodipicolinate synthase: dapA (ABN702_09895).
4) (2S,4S)-4-Hydroxy-2,3,4,5-tetrahydrodipicolinate => 2,3,4,5-Tetrahydrodipicolinate. 2,3,4,5-Tetrahydrodipicolinate + NAD+ + H2O <=> (2S,4S)-4-Hydroxy-2,3,4,5-tetrahydrodipicolinate + NADH + H+ (R04198, EC 1.17.1.8). Catalysed by 4-hydroxy-tetrahydrodipicolinate reductase: dapB (ABN702_07120). Alternatively: 2,3,4,5-Tetrahydrodipicolinate + NADP+ + H2O <=> (2S,4S)-4-Hydroxy-2,3,4,5-tetrahydrodipicolinate + NADPH + H+ (R04199, EC 1.17.1.8). Catalysed by 4-hydroxy-tetrahydrodipicolinate reductase: dapB.
5) 2,3,4,5-Tetrahydrodipicolinate => N-Acetyl-L-2-amino-6-oxopimelate. 2,3,4,5-Tetrahydrodipicolinate + Acetyl-CoA + H2O <=> N-Acetyl-L-2-amino-6-oxopimelate + CoA (R04364, EC 2.3.1.89). Catalysed by tetrahydrodipicolinate N-acetyltransferase: dapD (ABN702_11105).
6) N-Acetyl-L-2-amino-6-oxopimelate => N6-Acetyl-LL-2,6-diaminoheptanedioate. Reaction R04467.
7) N6-Acetyl-LL-2,6-diaminoheptanedioate <=> LL-2,6-Diaminoheptanedioate. Reaction R02733.
8) LL-2,6-Diaminoheptanedioate <=> meso-2,6-Diaminoheptanedioate (R02735, EC 5.1.1.7). Catalysed by diaminopimelate epimerase: dapF (ABN702_01460).
9) meso-2,6-Diaminoheptanedioate => L-Lysine. meso-2,6-Diaminoheptanedioate <=> L-Lysine + CO2 (R00451, EC 4.1.1.20). Catalysed by diaminopimelate decarboxylase: lysA (ABN702_06660).

Further reactions
* 2-Oxoadipate <=> L-2-Aminoadipate. L-2-Aminoadipate + 2-Oxoglutarate <=> 2-Oxoadipate + L-Glutamate (R01939, EC 2.6.1.39). Catalysed by 2-aminoadipate transaminase: ABN702_16155.
* N-Succinyl-LL-2,6-diaminoheptanedioate => LL-2,6-Diaminoheptanedioate. N-Succinyl-LL-2,6-diaminoheptanedioate + H2O <=> Succinate + LL-2,6-Diaminoheptanedioate (R02734, EC 3.5.1.18). Catalysed by succinyl-diaminopimelate desuccinylase: pepV (ABN702_02570).
* meso-2,6-Diaminoheptanedioate => UDP-N-acetylmuramoyl-L-alanyl-gamma-D-glutamyl-meso-2,6-diaminopimelate. ATP + UDP-N-acetylmuramoyl-L-alanyl-D-glutamate + meso-2,6-Diaminoheptanedioate <=> ADP + Orthophosphate + UDP-N-acetylmuramoyl-L-alanyl-gamma-D-glutamyl-meso-2,6-diaminopimelate (R02788, EC 6.3.2.13). Catalysed by UDP-N-acetylmuramoyl-L-alanyl-D-glutamate--2,6-diaminopimelate ligase: ABN702_10640.
* UDP-N-acetylmuramoyl-L-alanyl-gamma-D-glutamyl-meso-2,6-diaminopimelate => UDP-N-acetylmuramoyl-L-alanyl-D-glutamyl-6-carboxy-L-lysyl-D-alanyl-D-alanine. ATP + UDP-N-acetylmuramoyl-L-alanyl-gamma-D-glutamyl-meso-2,6-diaminopimelate + D-Alanyl-D-alanine <=> ADP + Orthophosphate + UDP-N-acetylmuramoyl-L-alanyl-D-glutamyl-6-carboxy-L-lysyl-D-alanyl-D-alanine (R04617, EC 6.3.2.10). Catalysed by UDP-N-acetylmuramoyl-tripeptide--D-alanyl-D-alanine ligase: murF (ABN702_18850).

The pathway described above: Lysine biosynthesis - Bacillus haimaensis
KEGG pathway bham00300
Class: Metabolism > Amino acid metabolism

Modules complete in this genome
* Lysine biosynthesis, acetyl-DAP pathway, aspartate => lysine (M00525)
